MapMan bin: Cell cycle organisation > cytokinesis > phragmoplast microtubule organization > microtubule plus-end-tracking protein (EB1)
Species: Eucalyptus grandis
Database: MapMan bin assignment (PLAZA 5.0)
Identifier: 13.4.3.1
Parent bin: Cell cycle organisation > cytokinesis > phragmoplast microtubule organization

Genes assigned to this bin (3):
- Eucgr.I00789
- LOC104418500 (microtubule-associated protein RP/EB family member 1C)
- LOC104419518 (microtubule-associated protein RP/EB family member 1A)
